Organism: Bordetella genomosp. 5. Proteins placed by automatic annotation (unreviewed entries).

Sub-pathway: UDP-alpha-D-glucuronate from UDP-alpha-D-glucose
Step 1 of 1: UDP-glucose 6-dehydrogenase (EC 1.1.1.22). Genes: CAL25_01950 (A0A261U1A1)
  UDP-alpha-D-glucose + 2 NAD(+) + H2O = UDP-alpha-D-glucuronate + 2 NADH + 3 H(+) [RHEA:23596]

Pathway: UDP-alpha-D-glucuronate biosynthesis (nucleotide-sugar biosynthesis) in Bordetella genomosp. 5.
